Organism: Pisum sativum
Source: MapMan bin assignment (PLAZA 5.0)

Genes assigned to this bin (1):
- Psat4g089880

MapMan bin: Photosynthesis > photophosphorylation > photosystem II > PS-II complex > oxygen-evolving center (OEC) extrinsic components > component OEC33/PsbO
Identifier: 1.1.1.2.2.1
Parent bin: Photosynthesis > photophosphorylation > photosystem II > PS-II complex > oxygen-evolving center (OEC) extrinsic components
